Organism: Parahoeflea olei. Proteins placed by automatic annotation (unreviewed entries).

Sub-pathway: sn-glycerol 3-phosphate from glycerol
Step 1 of 1: glycerol kinase (EC 2.7.1.30). Genes: glpK (AWJ14_02170, A0A1C1YVT3)
  glycerol + ATP = sn-glycerol 3-phosphate + ADP + H(+) [RHEA:21644]

Pathway: glycerol degradation via glycerol kinase pathway (polyol metabolism) in Parahoeflea olei.
